Organism: Neolecta irregularis DAH-3. Proteins placed by automatic annotation (unreviewed entries).

Sub-pathway: nicotinate D-ribonucleotide from nicotinate
Step 1 of 1: nicotinate phosphoribosyltransferase (EC 6.3.4.21). Genes: NEOLI_003522 (A0A1U7LI66)
  5-phospho-alpha-D-ribose 1-diphosphate + nicotinate + ATP + H2O = nicotinate beta-D-ribonucleotide + ADP + phosphate + diphosphate [RHEA:36163]

Sub-pathway: deamido-NAD(+) from nicotinate D-ribonucleotide
Step 1 of 1: nicotinate-nucleotide adenylyltransferase (EC 2.7.7.18); nicotinamide-nucleotide adenylyltransferase (EC 2.7.7.1). Genes: NEOLI_002922 (A0A1U7LN53)
  nicotinate beta-D-ribonucleotide + ATP + H(+) = deamido-NAD(+) + diphosphate [RHEA:22860]
  beta-nicotinamide D-ribonucleotide + ATP + H(+) = diphosphate + NAD(+) [RHEA:21360]

Sub-pathway: NAD(+) from deamido-NAD(+) (L-Gln route)
Step 1 of 1: NAD(+) synthase (glutamine-hydrolyzing) (EC 6.3.5.1). Genes: NEOLI_004630 (A0A1U7LQT2)
  deamido-NAD(+) + L-glutamine + ATP + H2O = L-glutamate + AMP + diphosphate + NAD(+) + H(+) [RHEA:24384]

Sub-pathway: quinolinate from L-kynurenine
Step 1 of 3: kynurenine 3-monooxygenase (EC 1.14.13.9). Genes: BNA4 (NEOLI_000141, A0A1U7LQU9)
  L-kynurenine + NADPH + O2 + H(+) = 3-hydroxy-L-kynurenine + NADP(+) + H2O [RHEA:20545]
Step 2 of 3: kynureninase (EC 3.7.1.3). Genes: BNA5 (NEOLI_005135, A0A1U7LP99)
  L-kynurenine + H2O = anthranilate + L-alanine + H(+) [RHEA:16813]
  3-hydroxy-L-kynurenine + H2O = 3-hydroxyanthranilate + L-alanine + H(+) [RHEA:25143]
Step 3 of 3: 3-hydroxyanthranilate 3,4-dioxygenase (EC 1.13.11.6). Genes: BNA1 (NEOLI_000777, A0A1U7LIV1)
  3-hydroxyanthranilate + O2 = (2Z,4Z)-2-amino-3-carboxymuconate 6-semialdehyde [RHEA:17953]

Pathway: NAD(+) biosynthesis (cofactor biosynthesis) in Neolecta irregularis DAH-3.
